A KEGG organism pathway
Organism: Nocardioides piscis (Prokaryotes > Bacteria > Actinomycetota > Nocardioides)
Projected from a reference pathway through KEGG orthologs, so not all of it need apply to this organism.

Reaction sequence 1
1. Propanoyl-CoA => (S)-Methylmalonyl-CoA. ATP + Propanoyl-CoA + HCO3- <=> ADP + Orthophosphate + (S)-Methylmalonyl-CoA (R01859, EC 6.4.1.3). Catalysed by acetyl-CoA/propionyl-CoA/long-chain acyl-CoA carboxylase, biotin carboxylase, biotin carboxyl carrier protein: G7071_09010, G7071_04820; acetyl-CoA/propionyl-CoA carboxylase carboxyl transferase subunit: G7071_12035; propionyl-CoA/long-chain acyl-CoA carboxylase carboxyl transferase subunit: G7071_09080; acyl-CoA carboxylase epsilon subunit: G7071_09075.
2. (S)-Methylmalonyl-CoA <=> (R)-Methylmalonyl-CoA. (R)-Methylmalonyl-CoA <=> (S)-Methylmalonyl-CoA (R02765, EC 5.1.99.1). Catalysed by methylmalonyl-CoA/ethylmalonyl-CoA epimerase: mce (G7071_11250).
3. (R)-Methylmalonyl-CoA <=> Succinyl-CoA (R00833, EC 5.4.99.2). Catalysed by methylmalonyl-CoA mutase: G7071_08800, scpA (G7071_08805).

Reaction sequence 2 (genes listed for only part of it)
1. L-Leucine <=> 4-Methyl-2-oxopentanoate. L-Leucine + 2-Oxoglutarate <=> 4-Methyl-2-oxopentanoate + L-Glutamate (R01090, EC 2.6.1.42). Catalysed by branched-chain amino acid aminotransferase: G7071_13375, G7071_17930.
2. 4-Methyl-2-oxopentanoate + Enzyme N6-(lipoyl)lysine => [Dihydrolipoyllysine-residue (2-methylpropanoyl)transferase] S-(3-methylbutanoyl)dihydrolipoyllysine. 4-Methyl-2-oxopentanoate + Thiamin diphosphate <=> 3-Methyl-1-hydroxybutyl-ThPP + CO2 (R07601, EC 1.2.4.4). Catalysed by 2-oxoisovalerate dehydrogenase E1 component subunit alpha: pdhA (G7071_06085); 2-oxoisovalerate dehydrogenase E1 component subunit beta: G7071_06090. Then: 3-Methyl-1-hydroxybutyl-ThPP + Enzyme N6-(lipoyl)lysine <=> [Dihydrolipoyllysine-residue (2-methylpropanoyl)transferase] S-(3-methylbutanoyl)dihydrolipoyllysine + Thiamin diphosphate (R07602, EC 1.2.4.4). Catalysed by 2-oxoisovalerate dehydrogenase E1 component subunit alpha: pdhA; 2-oxoisovalerate dehydrogenase E1 component subunit beta: G7071_06090.
3. [Dihydrolipoyllysine-residue (2-methylpropanoyl)transferase] S-(3-methylbutanoyl)dihydrolipoyllysine => 3-Methylbutanoyl-CoA + Enzyme N6-(dihydrolipoyl)lysine. 3-Methylbutanoyl-CoA + Enzyme N6-(dihydrolipoyl)lysine <=> CoA + [Dihydrolipoyllysine-residue (2-methylpropanoyl)transferase] S-(3-methylbutanoyl)dihydrolipoyllysine (R04097, EC 2.3.1.168). Catalysed by 2-oxoisovalerate dehydrogenase E2 component (dihydrolipoyl transacylase): G7071_06095.
4. Enzyme N6-(dihydrolipoyl)lysine => Enzyme N6-(lipoyl)lysine. Enzyme N6-(dihydrolipoyl)lysine + NAD+ <=> Enzyme N6-(lipoyl)lysine + NADH + H+ (R07618, EC 1.8.1.4). Catalysed by dihydrolipoyl dehydrogenase: lpdA (G7071_08975), lpdA (G7071_13085).
5. From the product of step 3: 3-Methylbutanoyl-CoA => 3-Methylcrotonyl-CoA. 3-Methylbutanoyl-CoA + FAD <=> 3-Methylcrotonyl-CoA + FADH2 (R04095, EC 1.3.8.7). Catalysed by acyl-CoA dehydrogenase: G7071_10820, G7071_15185, G7071_05885.
6. 3-Methylcrotonyl-CoA => 3-Methylglutaconyl-CoA. ATP + 3-Methylcrotonyl-CoA + HCO3- <=> ADP + Orthophosphate + 3-Methylglutaconyl-CoA (R04138, EC 6.4.1.4). Catalysed by 3-methylcrotonyl-CoA carboxylase beta subunit: G7071_04825.
7. 3-Methylglutaconyl-CoA <=> (S)-3-Hydroxy-3-methylglutaryl-CoA. Reaction R02085. No gene is listed for this step.
8. (S)-3-Hydroxy-3-methylglutaryl-CoA => Acetoacetate. (S)-3-Hydroxy-3-methylglutaryl-CoA <=> Acetyl-CoA + Acetoacetate (R01360, EC 4.1.3.4). Catalysed by hydroxymethylglutaryl-CoA lyase: G7071_04815.

Further reactions
- 3-Methyl-2-oxobutanoic acid + Thiamin diphosphate => 2-Methyl-1-hydroxypropyl-ThPP. 3-Methyl-2-oxobutanoic acid + Thiamin diphosphate <=> 2-Methyl-1-hydroxypropyl-ThPP + CO2 (R07599, EC 1.2.4.4). Catalysed by 2-oxoisovalerate dehydrogenase E1 component subunit alpha: pdhA; 2-oxoisovalerate dehydrogenase E1 component subunit beta: G7071_06090.
- 2-Methyl-1-hydroxypropyl-ThPP + Enzyme N6-(lipoyl)lysine <=> [Dihydrolipoyllysine-residue (2-methylpropanoyl)transferase] S-(2-methylpropanoyl)dihydrolipoyllysine + Thiamin diphosphate (R07600, EC 1.2.4.4). Catalysed by 2-oxoisovalerate dehydrogenase E1 component subunit alpha: pdhA; 2-oxoisovalerate dehydrogenase E1 component subunit beta: G7071_06090.
- (S)-3-Methyl-2-oxopentanoic acid + Thiamin diphosphate => 2-Methyl-1-hydroxybutyl-ThPP. (S)-3-Methyl-2-oxopentanoic acid + Thiamin diphosphate <=> 2-Methyl-1-hydroxybutyl-ThPP + CO2 (R07603, EC 1.2.4.4). Catalysed by 2-oxoisovalerate dehydrogenase E1 component subunit alpha: pdhA; 2-oxoisovalerate dehydrogenase E1 component subunit beta: G7071_06090.
- Enzyme N6-(lipoyl)lysine + 2-Methyl-1-hydroxybutyl-ThPP => [Dihydrolipoyllysine-residue (2-methylpropanoyl)transferase] S-(2-methylbutanoyl)dihydrolipoyllysine + Thiamin diphosphate. 2-Methyl-1-hydroxybutyl-ThPP + Enzyme N6-(lipoyl)lysine <=> [Dihydrolipoyllysine-residue (2-methylpropanoyl)transferase] S-(2-methylbutanoyl)dihydrolipoyllysine + Thiamin diphosphate (R07604, EC 1.2.4.4). Catalysed by 2-oxoisovalerate dehydrogenase E1 component subunit alpha: pdhA; 2-oxoisovalerate dehydrogenase E1 component subunit beta: G7071_06090.
- [Dihydrolipoyllysine-residue (2-methylpropanoyl)transferase] S-(2-methylbutanoyl)dihydrolipoyllysine => (S)-2-Methylbutanoyl-CoA + Enzyme N6-(dihydrolipoyl)lysine. (S)-2-Methylbutanoyl-CoA + Enzyme N6-(dihydrolipoyl)lysine <=> CoA + [Dihydrolipoyllysine-residue (2-methylpropanoyl)transferase] S-(2-methylbutanoyl)dihydrolipoyllysine (R03174, EC 2.3.1.168). Catalysed by 2-oxoisovalerate dehydrogenase E2 component (dihydrolipoyl transacylase): G7071_06095.
- (S)-2-Methylbutanoyl-CoA => 2-Methylbut-2-enoyl-CoA. (S)-2-Methylbutanoyl-CoA + Acceptor <=> 2-Methylbut-2-enoyl-CoA + Reduced acceptor (R03172, EC 1.3.8.5, 1.3.8.7). Catalysed by acyl-CoA dehydrogenase: G7071_10820, G7071_15185, G7071_05885; short-chain 2-methylacyl-CoA dehydrogenase: G7071_09035.
- 2-Methylbut-2-enoyl-CoA => (2S,3S)-3-Hydroxy-2-methylbutanoyl-CoA. (2S,3S)-3-Hydroxy-2-methylbutanoyl-CoA <=> 2-Methylbut-2-enoyl-CoA + H2O (R04204, EC 4.2.1.17). Catalysed by enoyl-CoA hydratase: G7071_11445, G7071_09575; 3-hydroxyacyl-CoA dehydrogenase / enoyl-CoA hydratase / 3-hydroxybutyryl-CoA epimerase: G7071_05830.
- (2S,3S)-3-Hydroxy-2-methylbutanoyl-CoA <=> 2-Methylacetoacetyl-CoA. (2S,3S)-3-Hydroxy-2-methylbutanoyl-CoA + NAD+ <=> 2-Methylacetoacetyl-CoA + NADH + H+ (R04203, EC 1.1.1.35). Catalysed by 3-hydroxyacyl-CoA dehydrogenase / enoyl-CoA hydratase / 3-hydroxybutyryl-CoA epimerase: G7071_05830.
- 2-Methylacetoacetyl-CoA => Propanoyl-CoA + Acetyl-CoA. Propanoyl-CoA + Acetyl-CoA <=> CoA + 2-Methylacetoacetyl-CoA (R00927, EC 2.3.1.16). Catalysed by acetyl-CoA acyltransferase: G7071_13960.
- Acetyl-CoA <=> Acetoacetyl-CoA. 2 Acetyl-CoA <=> CoA + Acetoacetyl-CoA (R00238, EC 2.3.1.16, 2.3.1.9). Catalysed by acetyl-CoA C-acetyltransferase: G7071_18475, G7071_11255, G7071_13990, G7071_15765, G7071_15775, G7071_15885, G7071_05825, G7071_12395, G7071_12610, G7071_12850, G7071_12970; acetyl-CoA acyltransferase: G7071_13960.
- [Dihydrolipoyllysine-residue (2-methylpropanoyl)transferase] S-(2-methylpropanoyl)dihydrolipoyllysine => 2-Methylpropanoyl-CoA + Enzyme N6-(dihydrolipoyl)lysine. 2-Methylpropanoyl-CoA + Enzyme N6-(dihydrolipoyl)lysine <=> CoA + [Dihydrolipoyllysine-residue (2-methylpropanoyl)transferase] S-(2-methylpropanoyl)dihydrolipoyllysine (R02662, EC 2.3.1.168). Catalysed by 2-oxoisovalerate dehydrogenase E2 component (dihydrolipoyl transacylase): G7071_06095.
- 2-Methylpropanoyl-CoA => 2-Methylprop-2-enoyl-CoA. 2-Methylpropanoyl-CoA + Acceptor <=> 2-Methylprop-2-enoyl-CoA + Reduced acceptor (R02661, EC 1.3.8.5, 1.3.8.7). Catalysed by acyl-CoA dehydrogenase: G7071_10820, G7071_15185, G7071_05885; short-chain 2-methylacyl-CoA dehydrogenase: G7071_09035.
- 2-Methylprop-2-enoyl-CoA => (S)-3-Hydroxyisobutyryl-CoA. 2-Methylprop-2-enoyl-CoA + H2O <=> (S)-3-Hydroxyisobutyryl-CoA (R04224, EC 4.2.1.17). Catalysed by enoyl-CoA hydratase: G7071_11445, G7071_09575; 3-hydroxyacyl-CoA dehydrogenase / enoyl-CoA hydratase / 3-hydroxybutyryl-CoA epimerase: G7071_05830.
- (S)-Methylmalonate semialdehyde => Methylmalonate. (S)-Methylmalonate semialdehyde + NAD+ + H2O <=> Methylmalonate + NADH + H+ (R03869, EC 1.2.1.3). Catalysed by aldehyde dehydrogenase (NAD+): G7071_08885, G7071_10690.
- 3-Methylcrotonyl-CoA <=> 3-Hydroxyisovaleryl-CoA. 3-Hydroxyisovaleryl-CoA <=> 3-Methylcrotonyl-CoA + H2O (R04137, EC 4.2.1.17). Catalysed by enoyl-CoA hydratase: G7071_11445, G7071_09575; 3-hydroxyacyl-CoA dehydrogenase / enoyl-CoA hydratase / 3-hydroxybutyryl-CoA epimerase: G7071_05830.
- Acetoacetate <=> Acetoacetyl-CoA. Succinyl-CoA + Acetoacetate <=> Succinate + Acetoacetyl-CoA (R00410, EC 2.8.3.5). Catalysed by 3-oxoacid CoA-transferase subunit A: G7071_03675, G7071_12385; 3-oxoacid CoA-transferase subunit B: G7071_03670, G7071_12380.
- L-Valine <=> 3-Methyl-2-oxobutanoic acid. L-Valine + 2-Oxoglutarate <=> 3-Methyl-2-oxobutanoic acid + L-Glutamate (R01214, EC 2.6.1.42). Catalysed by branched-chain amino acid aminotransferase: G7071_13375, G7071_17930.
- L-Valine <=> 3-Methyl-2-oxobutanoic acid. L-Valine + H2O + NAD+ <=> 3-Methyl-2-oxobutanoic acid + Ammonia + NADH + H+ (R01434, EC 1.4.1.23). Catalysed by valine dehydrogenase (NAD+): G7071_06825.
- 2-Methyl-3-oxopropanoate => Propanoyl-CoA. 2-Methyl-3-oxopropanoate + CoA + NAD+ <=> Propanoyl-CoA + CO2 + NADH + H+ (R00922, EC 1.2.1.27). Catalysed by malonate-semialdehyde dehydrogenase (acetylating) / methylmalonate-semialdehyde dehydrogenase: G7071_10555.
- L-Isoleucine <=> (S)-3-Methyl-2-oxopentanoic acid. L-Isoleucine + 2-Oxoglutarate <=> (S)-3-Methyl-2-oxopentanoic acid + L-Glutamate (R02199, EC 2.6.1.42). Catalysed by branched-chain amino acid aminotransferase: G7071_13375, G7071_17930.
- L-3-Aminoisobutanoate <=> (S)-Methylmalonate semialdehyde. L-3-Aminoisobutanoate + 2-Oxoglutarate <=> (S)-Methylmalonate semialdehyde + L-Glutamate (R04188, EC 2.6.1.22). Catalysed by 4-aminobutyrate aminotransferase / (S)-3-amino-2-methylpropionate transaminase / 5-aminovalerate transaminase: gabT (G7071_10535).

Compounds on the reference map, across all species
Acetyl-CoA; Thiamin diphosphate; Succinyl-CoA; Propanoyl-CoA; L-Leucine; 3-Methyl-2-oxobutanoic acid; Acetoacetate; L-Valine; 4-Methyl-2-oxopentanoate; Acetoacetyl-CoA; 2-Methyl-3-oxopropanoate; (S)-3-Hydroxy-3-methylglutaryl-CoA; L-Isoleucine; 2-Methylpropanoyl-CoA; (S)-3-Methyl-2-oxopentanoic acid; (S)-Methylmalonyl-CoA; (R)-3-Amino-2-methylpropanoate; (R)-Methylmalonyl-CoA; Methylmalonate; 3-Methylbutanoyl-CoA; 3-Methylcrotonyl-CoA; 3-Methylglutaconyl-CoA; L-3-Aminoisobutanoate; 2-Methylacetoacetyl-CoA; 2-Methylbut-2-enoyl-CoA; 2-Methylprop-2-enoyl-CoA; (2S,3S)-3-Hydroxy-2-methylbutanoyl-CoA; Branched chain fatty acid; 3-Hydroxyisovaleryl-CoA; (S)-3-Hydroxyisobutyryl-CoA; (S)-3-Hydroxyisobutyrate; (S)-Methylmalonate semialdehyde; Enzyme N6-(lipoyl)lysine; Enzyme N6-(dihydrolipoyl)lysine; 3-Methyl-1-hydroxybutyl-ThPP; [Dihydrolipoyllysine-residue (2-methylpropanoyl)transferase] S-(3-methylbutanoyl)dihydrolipoyllysine; 2-Methyl-1-hydroxypropyl-ThPP; [Dihydrolipoyllysine-residue (2-methylpropanoyl)transferase] S-(2-methylpropanoyl)dihydrolipoyllysine; 2-Methyl-1-hydroxybutyl-ThPP; [Dihydrolipoyllysine-residue (2-methylpropanoyl)transferase] S-(2-methylbutanoyl)dihydrolipoyllysine; (S)-2-Methylbutanoyl-CoA; 3-Hydroxyisovalerate

This pathway is Valine, leucine and isoleucine degradation - Nocardioides piscis.
KEGG pathway npi00280
Class: Metabolism > Amino acid metabolism

Modules complete in this genome
- Propanoyl-CoA metabolism, propanoyl-CoA => succinyl-CoA (M00741)

Related pathways
- Citrate cycle (TCA cycle); Pyrimidine metabolism; Valine, leucine and isoleucine biosynthesis; Propanoate metabolism; Terpenoid backbone biosynthesis
